Ribosome 50S subunit in Methylobacterium nodulans ORS 2060

Genome GCF_000022085.1 (Alphaproteobacteria); 33 of 33 orthologous groups present.

- RplA, Ribosomal protein L1 (COG0081): MNOD_RS09160 (WP_015928576.1, 235 aa)
- RplB, Ribosomal protein L2 (COG0090): MNOD_RS09230 (WP_015928589.1, 278 aa)
- RplC, Ribosomal protein L3 (COG0087): MNOD_RS09215 (WP_015928586.1, 251 aa)
- RplD, Ribosomal protein L4 (COG0088): MNOD_RS09220 (WP_015928587.1, 206 aa)
- RplE, Ribosomal protein L5 (COG0094): MNOD_RS09275 (WP_015928598.1, 188 aa)
- RplF, Ribosomal protein L6P/L9E (COG0097): MNOD_RS09290 (WP_015928601.1, 177 aa)
- RplI, Ribosomal protein L9 (COG0359): MNOD_RS21835 (WP_015931137.1, 189 aa)
- RplJ, Ribosomal protein L10 (COG0244): MNOD_RS09170 (WP_015928578.1, 175 aa)
- RplK, Ribosomal protein L11 (COG0080): MNOD_RS09155 (WP_015928575.1, 149 aa)
- RplL, Ribosomal protein L7/L12 (COG0222): MNOD_RS09175 (WP_015928579.1, 126 aa)
- RplM, Ribosomal protein L13 (COG0102): MNOD_RS00695 (WP_015926907.1, 153 aa)
- RplN, Ribosomal protein L14 (COG0093): MNOD_RS09265 (WP_012330332.1, 122 aa)
- RplO, Ribosomal protein L15 (COG0200): MNOD_RS09310 (WP_015928605.1, 162 aa)
- RplP, Ribosomal protein L16/L10AE (COG0197): MNOD_RS09250 (WP_015928593.1, 137 aa)
- RplQ, Ribosomal protein L17 (COG0203): MNOD_RS09340 (WP_015928611.1, 140 aa)
- RplR, Ribosomal protein L18 (COG0256): MNOD_RS09295 (WP_015928602.1, 120 aa)
- RplS, Ribosomal protein L19 (COG0335): MNOD_RS20840 (WP_015930936.1, 131 aa)
- RplT, Ribosomal protein L20 (COG0292): MNOD_RS26280 (WP_015932001.1, 125 aa)
- RplU, Ribosomal protein L21 (COG0261): MNOD_RS22265 (WP_015931222.1, 105 aa)
- RplV, Ribosomal protein L22 (COG0091): MNOD_RS09240 (WP_015928591.1, 127 aa)
- RplW, Ribosomal protein L23 (COG0089): MNOD_RS09225 (WP_015928588.1, 98 aa)
- RplX, Ribosomal protein L24 (COG0198): MNOD_RS09270 (WP_015928597.1, 105 aa)
- RplY, Ribosomal protein L25 (general stress protein Ctc) (COG1825): MNOD_RS13420 (WP_015929445.1, 211 aa)
- RpmA, Ribosomal protein L27 (COG0211): MNOD_RS22270 (WP_015931223.1, 88 aa)
- RpmB, Ribosomal protein L28 (COG0227): MNOD_RS21285 (WP_015931024.1, 96 aa)
- RpmC, Ribosomal protein L29 (COG0255): MNOD_RS09255 (WP_015928594.1, 71 aa)
- RpmD, Ribosomal protein L30/L7E (COG1841): MNOD_RS09305 (WP_015928604.1, 63 aa)
- RpmE, Ribosomal protein L31 (COG0254): MNOD_RS15720 (WP_015929913.1, 82 aa)
- RpmF, Ribosomal protein L32 (COG0333): MNOD_RS27995 (WP_012334986.1, 61 aa)
- RpmG, Ribosomal protein L33 (COG0267): MNOD_RS35100 (WP_015933710.1, 55 aa)
- RpmH, Ribosomal protein L34 (COG0230): MNOD_RS25435 (WP_015931829.1, 44 aa)
- RpmI, Ribosomal protein L35 (COG0291): MNOD_RS26285 (WP_012335024.1, 66 aa)
- RpmJ, Ribosomal protein L36 (COG0257): MNOD_RS28175 (WP_015932380.1, 41 aa)
